Organism: Marinobacter oulmenensis. Proteins placed by automatic annotation (unreviewed entries).

Sub-pathway: CoA from (R)-pantothenate
Step 1 of 5: pantothenate kinase (EC 2.7.1.33). Genes: coaX (HNR38_002812, A0A840UN97)
  (R)-pantothenate + ATP = (R)-4'-phosphopantothenate + ADP + H(+) [RHEA:16373]
Step 3 of 5: phosphopantothenoylcysteine decarboxylase (EC 4.1.1.36); phosphopantothenate--cysteine ligase (CTP) (EC 6.3.2.5). Genes: coaBC (HNR38_000199, A0A840UAN4)
  N-[(R)-4-phosphopantothenoyl]-L-cysteine + H(+) = (R)-4'-phosphopantetheine + CO2 [RHEA:16793]
  (R)-4'-phosphopantothenate + L-cysteine + CTP = N-[(R)-4-phosphopantothenoyl]-L-cysteine + CMP + diphosphate + H(+) [RHEA:19397]
Step 4 of 5: pantetheine-phosphate adenylyltransferase (EC 2.7.7.3). Genes: coaD (HNR38_000187, A0A840U3K7)
  (R)-4'-phosphopantetheine + ATP + H(+) = 3'-dephospho-CoA + diphosphate [RHEA:19801]
Step 5 of 5: dephospho-CoA kinase (EC 2.7.1.24). Genes: coaE (HNR38_003006, A0A840UBJ6)
  3'-dephospho-CoA + ATP = ADP + CoA + H(+) [RHEA:18245]

Pathway: coenzyme A biosynthesis (cofactor biosynthesis) in Marinobacter oulmenensis.
